MapMan bin: RNA biosynthesis > organelle machinery > RNA polymerase activities > plastid-encoded RNA polymerase (PEP) complex > regulatory co-factor components > component TAC5
Species: Spirodela polyrhiza
Database: MapMan bin assignment (PLAZA 5.0)
Identifier: 15.6.1.2.3.1
Parent bin: RNA biosynthesis > organelle machinery > RNA polymerase activities > plastid-encoded RNA polymerase (PEP) complex > regulatory co-factor components

Genes assigned to this bin (1):
- Spipo17G0048300
